# Ppp1cc
Organism: Rattus norvegicus (translated from human by orthology)
Modification: phosphorylation
Protein name: Serine/threonine-protein phosphatase PP1-gamma catalytic subunit

Substrates and sites (the sources may list a subunit or partner of the modifying enzyme):
1. Akt1: Ser473 [SIGNOR; PMID 14633703]
2. Casp2: Ser164 [SIGNOR; PMID 19531356]
3. Cdk9: Ser175 [SIGNOR; PMID 21533037]; Thr186 [SIGNOR; PMID 21533037]
4. Nos3: Thr494 [SIGNOR; PMID 19036824]
5. Tp53: Ser15 [SIGNOR; PMID 16501611]; Ser39 [SIGNOR; PMID 16501611]